A KEGG organism pathway
Organism: Pseudomonas paraeruginosa PA7 (Prokaryotes > Bacteria > other Gammaproteobacteria > Pseudomonas)
The steps and any description are KEGG's general ones. This genome's genes are matched to them by orthology.

Interactions and regulation (reference wiring, genes placed by orthology):
Key: -> activation, -| inhibition, => induced expression, =| repressed expression, --- binding, -+- dissociation, ..> indirect effect, -/- lost interaction, ... state change.
PSPA7_1358 [fruB]/PSPA7_1583 [fruB] -> fruA (phosphorylation)
pfkB is linked to beta-D-Fructose 1,6-bisphosphate (relation type not given)
N-Acetyl-D-glucosamine is linked to PSPA7_1357 [nagE] (relation type not given)
PSPA7_1357 [nagE] is linked to N-Acetyl-D-glucosamine 6-phosphate (relation type not given)
ptsP -> PSPA7_5039 [ptsO] (phosphorylation)
PSPA7_5039 [ptsO] -> PSPA7_3715 [ptsN]/PSPA7_5037 [ptsN] (phosphorylation)
Nitrogen is linked to PSPA7_3715 [ptsN]/PSPA7_5037 [ptsN] (relation type not given)

Genes:
PSPA7_1357: putative phosphotransferase system protein [K02804; EC 2.7.1.193]
PSPA7_1358: PTS system, glucose-glucoside (Glc) family EIIA [K23993; EC 2.7.3.9, 2.7.1.202]
PSPA7_1583: putative phosphotransferase system enzyme I [K23993; EC 2.7.3.9, 2.7.1.202]
fruA (PSPA7_1585): phosphotransferase system, fructose-specific IIBC component [K02770; EC 2.7.1.202]
pfkB (PSPA7_1584): 1-phosphofructokinase [K00882; EC 2.7.1.56]
ptsP (PSPA7_0430): phosphoenolpyruvate-protein phosphotransferase PtsP [K08484; EC 2.7.3.9]
PSPA7_5039: phosphocarrier protein HPr (Histidine-containing protein) (Protein H) [K08485]
PSPA7_3715: PTS system, nitrogen regulatory IIA component [K02806; EC 2.7.1.-]
PSPA7_5037: hypothetical protein [K02806; EC 2.7.1.-]

Name of this pathway: Phosphotransferase system (PTS) - Pseudomonas paraeruginosa PA7
KEGG pathway pap02060
Class: Environmental Information Processing > Membrane transport
